Organism: Digitaria exilis
Source: MapMan bin assignment (PLAZA 5.0)

Genes assigned to this bin (4):
Dexi1A01G0029220, Dexi1B01G0026250, Dexi6A01G0005360, Dexi6B01G0004990

MapMan bin: Protein homeostasis > ubiquitin-proteasome system > ubiquitin-fold protein conjugation > Cullin-based ubiquitylation complexes > CUL3-BTB E3 ubiquitin ligase complexes > scaffold component CUL3
Identifier: 19.2.2.8.2.1
Parent bin: Protein homeostasis > ubiquitin-proteasome system > ubiquitin-fold protein conjugation > Cullin-based ubiquitylation complexes > CUL3-BTB E3 ubiquitin ligase complexes
